Tricarboxylic acid cycle in Marinococcus luteus

Class: Carbohydrate metabolism. Proteins placed by automatic annotation (unreviewed entries).

Sub-pathway: (S)-malate from fumarate
Step 1 of 1: fumarate hydratase (EC 4.2.1.2). Genes: fumC (SAMN05421781_1985, A0A1H2V982)
  (S)-malate = fumarate + H2O [RHEA:12460]

Sub-pathway: oxaloacetate from (S)-malate (quinone route)
Step 1 of 1: malate dehydrogenase (quinone) (EC 1.1.5.4). Genes: mqo (SAMN05421781_0331, A0A1H2QI09), mqo (SAMN05421781_0862, A0A1H2RRL3)
  (S)-malate + a quinone = a quinol + oxaloacetate [RHEA:46012]

Sub-pathway: isocitrate from oxaloacetate
Step 1 of 2: citrate synthase (unknown stereospecificity) (EC 2.3.3.16); citrate (Si)-synthase (EC 2.3.3.1). Genes: SAMN05421781_1880 (A0A1H2USR8), SAMN05421781_2164 (A0A1H2VMT3), SAMN05421781_2504 (A0A1H2WUZ7)
  oxaloacetate + acetyl-CoA + H2O = citrate + CoA + H(+) [RHEA:16845]
Step 2 of 2: aconitate hydratase (EC 4.2.1.3). Genes: SAMN05421781_0569 (A0A1H2R2Z7), SAMN05421781_1273 (A0A1H2T742)
  citrate = D-threo-isocitrate [RHEA:10336]

Sub-pathway: succinate from succinyl-CoA (ligase route)
Step 1 of 1: succinate--CoA ligase (ADP-forming) (EC 6.2.1.5); succinate--CoA ligase (GDP-forming) (EC 6.2.1.4). Genes: sucD (SAMN05421781_0241, A0A1H2QAU2), sucC (SAMN05421781_0240, A0A1H2QD54)
  succinate + ATP + CoA = succinyl-CoA + ADP + phosphate [RHEA:17661]
  GTP + succinate + CoA = succinyl-CoA + GDP + phosphate [RHEA:22120]
